Organism: Triticum dicoccoides
Source: MapMan bin assignment (PLAZA 5.0)

Genes assigned to this bin (2):
- TRIDC6BG034280
- LOC119316788 (vacuolar protein sorting-associated protein 29-like)

MapMan bin: Vesicle trafficking > endocytic trafficking > Retromer-mediated protein recycling > Retromer complex > component VPS29
Identifier: 22.4.2.1.2
Parent bin: Vesicle trafficking > endocytic trafficking > Retromer-mediated protein recycling > Retromer complex
